# Cortisol synthesis and secretion - Mustela nigripes (black-footed ferret)
KEGG pathway mnp04927
Organism: Mustela nigripes (black-footed ferret) (Eukaryotes > Animals > Mammals > Carnivora)
Projected from a reference pathway through KEGG orthologs, so not all of it need apply to this organism.
Class: Organismal Systems > Endocrine system

Interactions and regulation (reference wiring, genes placed by orthology):
  Key: -> activation, -| inhibition, => induced expression, =| repressed expression, --- binding, -+- dissociation, ..> indirect effect, -/- lost interaction, ... state change.
  MC2R --- MRAP
  POMC -> MC2R
  MC2R -> 132022063 [GNAS]/132022064 [GNAS]/132022829 [GNAS]
  132022063 [GNAS]/132022064 [GNAS]/132022829 [GNAS] -> ADCY1 group (ADCY1, ADCY2, ADCY3, ADCY4, ADCY5, ADCY6, ADCY7, ADCY8, ADCY9)
  ADCY1 group -> 3',5'-Cyclic AMP
  3',5'-Cyclic AMP -> PRKACB/PRKACA
  PRKACB/PRKACA -| KCNK2
  PRKACB/PRKACA -> NR5A1; NR4A1; SP1; PBX1; CREB1 group (CREB1, ATF2, ATF4, CREB3L3, CREB3L2, CREB3, CREB3L4, CREB5, ATF6B, 132009003 [ATF4], 132008271 [CREB3], 132008517 [CREB3])
  NR5A1 => 132013308 [CYP11B1]; 132015377 [CYP17A]; STAR; NCEH1
  KCNK2 -> CACNA1G/CACNA1H/CACNA1I (indirect effect)
  CREB1 group => STAR; 132013308 [CYP11B1]; 132015377 [CYP17A]; NCEH1
  PBX1 => 132013308 [CYP11B1]; 132015377 [CYP17A]; STAR; NCEH1
  SP1 => 132013308 [CYP11B1]; 132015377 [CYP17A]; STAR; NCEH1
  NR4A1 => 132013308 [CYP11B1]; 132015377 [CYP17A]; STAR; NCEH1
  AGT -> AGTR1
  AGTR1 -> GNAQ/GNA11
  GNAQ/GNA11 -> PLCB2 group (PLCB2, PLCB3, PLCB4, PLCB1)
  GNAQ/GNA11 -| KCNK2 (indirect effect)
  PLCB2 group -> D-myo-Inositol 1,4,5-trisphosphate
  D-myo-Inositol 1,4,5-trisphosphate -> ITPR1/ITPR2/ITPR3
  NR0B1 -| NR5A1
  Calcium cation -| KCNK2

Genes:
  132000700: 3 beta-hydroxysteroid dehydrogenase/Delta 5-->4-isomerase [K00070; EC 1.1.1.145, 5.3.3.1]
  132013308: cytochrome P450 11B1, mitochondrial-like isoform X1 [K00497; EC 1.14.15.4]
  132029130: cholesterol side-chain cleavage enzyme, mitochondrial isoform X1 [K00498; EC 1.14.15.6]
  132015377: steroid 17-alpha-hydroxylase/17,20 lyase [K00512; EC 1.14.14.19, 1.14.14.32]
  132017829: steroid 21-hydroxylase isoform X1 [K00513; EC 1.14.14.16]
  AGTR1 (132012148): type-1 angiotensin II receptor [K04166]
  MC2R (132023883): adrenocorticotropic hormone receptor [K04200]
  PRKACB (132001064): cAMP-dependent protein kinase catalytic subunit beta isoform X1 [K04345; EC 2.7.11.11]
  PRKACA (132011072): cAMP-dependent protein kinase catalytic subunit alpha [K04345; EC 2.7.11.11]
  132009003: cyclic AMP-dependent transcription factor ATF-4-like [K04374]
  ATF4 (132019205): cyclic AMP-dependent transcription factor ATF-4 [K04374]
  ATF2 (132013851): cyclic AMP-dependent transcription factor ATF-2 isoform X1 [K04450]
  NR4A1 (132019697): nuclear receptor subfamily 4 group A member 1 [K04465]
  132022063: LOW QUALITY PROTEIN: guanine nucleotide-binding protein G(s) subunit alpha isoforms XLas-like [K04632]
  132022064: guanine nucleotide-binding protein G(s) subunit alpha isoform X1 [K04632]
  132022829: neuroendocrine secretory protein 55 [K04632]
  GNAQ (132024788): guanine nucleotide-binding protein G(q) subunit alpha [K04634]
  GNA11 (132010764): guanine nucleotide-binding protein subunit alpha-11 [K04635]
  SP1 (132019731): transcription factor Sp1 [K04684]
  CACNA1C (132019988): voltage-dependent L-type calcium channel subunit alpha-1C isoform X1 [K04850]
  CACNA1D (132011423): voltage-dependent L-type calcium channel subunit alpha-1D isoform X1 [K04851]
  CACNA1F (132007466): voltage-dependent L-type calcium channel subunit alpha-1F isoform X1 [K04853]
  CACNA1G (132003628): voltage-dependent T-type calcium channel subunit alpha-1G isoform X1 [K04854]
  CACNA1H (132027062): voltage-dependent T-type calcium channel subunit alpha-1H isoform X1 [K04855]
  CACNA1I (132019203): voltage-dependent T-type calcium channel subunit alpha-1I isoform X1 [K04856]
  CACNA1S (132026153): voltage-dependent L-type calcium channel subunit alpha-1S [K04857]
  KCNA4 (132021788): potassium voltage-gated channel Shaker-related subfamily A member 4 [K04877]
  KCNK2 (132026077): potassium channel subfamily K member 2 isoform X1 [K04913]
  KCNK3 (132021204): potassium channel subfamily K member 3 [K04914]
  ITPR1 (132011514): inositol 1,4,5-trisphosphate receptor type 1 [K04958]
  ITPR2 (132019550): inositol 1,4,5-trisphosphate receptor type 2 isoform X1 [K04959]
  ITPR3 (132017890): inositol 1,4,5-trisphosphate receptor type 3 isoform X1 [K04960]
  POMC (132022244): pro-opiomelanocortin [K05228]
  PLCB2 (131999626): 1-phosphatidylinositol 4,5-bisphosphate phosphodiesterase beta-2 isoform X1 [K05858; EC 3.1.4.11]
  PLCB3 (132019538): 1-phosphatidylinositol 4,5-bisphosphate phosphodiesterase beta-3 [K05858; EC 3.1.4.11]
  PLCB4 (132021732): 1-phosphatidylinositol 4,5-bisphosphate phosphodiesterase beta-4 isoform X1 [K05858; EC 3.1.4.11]
  PLCB1 (132021734): 1-phosphatidylinositol 4,5-bisphosphate phosphodiesterase beta-1 isoform X1 [K05858; EC 3.1.4.11]
  CREB1 (132013496): cyclic AMP-responsive element-binding protein 1 isoform X1 [K05870]
  ADCY1 (132016088): adenylate cyclase type 1 isoform X1 [K08041; EC 4.6.1.1]
  ADCY2 (132028199): adenylate cyclase type 2 [K08042; EC 4.6.1.1]
  ADCY3 (132021183): adenylate cyclase type 3 isoform X1 [K08043; EC 4.6.1.1]
  ADCY4 (131999850): adenylate cyclase type 4 isoform X1 [K08044; EC 4.6.1.1]
  ADCY5 (132011863): adenylate cyclase type 5 isoform X1 [K08045; EC 4.6.1.1]
  ADCY6 (132019632): adenylate cyclase type 6 [K08046; EC 4.6.1.1]
  ADCY7 (132005324): adenylate cyclase type 7 isoform X1 [K08047; EC 4.6.1.1]
  ADCY8 (132014306): adenylate cyclase type 8 isoform X1 [K08048; EC 4.6.1.1]
  ADCY9 (132026955): adenylate cyclase type 9 isoform X1 [K08049; EC 4.6.1.1]
  NR5A1 (132025014): steroidogenic factor 1 [K08560]
  NR0B1 (132006851): nuclear receptor subfamily 0 group B member 1 [K08562]
  CREB5 (132015844): cyclic AMP-responsive element-binding protein 5 isoform X1 [K09047]
  132008271: cyclic AMP-responsive element-binding protein 3-like protein 1 [K09048]
  132008517: cyclic AMP-responsive element-binding protein 3-like protein 1 [K09048]
  CREB3L3 (132009653): cyclic AMP-responsive element-binding protein 3-like protein 3 isoform X1 [K09048]
  CREB3L2 (132015669): cyclic AMP-responsive element-binding protein 3-like protein 2 isoform X1 [K09048]
  CREB3 (132024618): cyclic AMP-responsive element-binding protein 3 isoform X1 [K09048]
  CREB3L4 (132025947): cyclic AMP-responsive element-binding protein 3-like protein 4 isoform X1 [K09048]
  ATF6B (132017831): LOW QUALITY PROTEIN: cyclic AMP-dependent transcription factor ATF-6 beta [K09049]
  PBX1 (132025736): pre-B-cell leukemia transcription factor 1 isoform X1 [K09355]
  AGT (132016189): angiotensinogen [K09821]
  LDLR (132010994): low-density lipoprotein receptor [K12473]
  SCARB1 (132023072): scavenger receptor class B member 1 isoform X1 [K13885]
  NCEH1 (132012045): neutral cholesterol ester hydrolase 1 isoform X1 [K14349; EC 3.1.1.-]
  ORAI1 (132023129): calcium release-activated calcium channel protein 1 isoform X1 [K16056]
  STAR (132006443): steroidogenic acute regulatory protein, mitochondrial [K16931]
  PDE8A (131999010): high affinity cAMP-specific and IBMX-insensitive 3',5'-cyclic phosphodiesterase 8A [K18437; EC 3.1.4.53]
  PDE8B (132028747): high affinity cAMP-specific and IBMX-insensitive 3',5'-cyclic phosphodiesterase 8B isoform X1 [K18437; EC 3.1.4.53]
  MRAP (132010317): melanocortin-2 receptor accessory protein [K22398]
